Organism: Gossypium australe. Proteins placed by automatic annotation (unreviewed entries).

Other members. Genes: EPI10_032760 (A0A5B6X7V6)

Pathway: FMN biosynthesis (cofactor biosynthesis) in Gossypium australe.
